# Efferocytosis - Colletotrichum destructivum
KEGG pathway cdet04148
Organism: Colletotrichum destructivum (Eukaryotes > Fungi > Ascomycetes > Sordariomycetes)
Genes are placed on KEGG's reference pathway by orthology. The organism may not use every step.
Class: Cellular Processes > Transport and catabolism

Interactions and regulation (reference wiring, genes placed by orthology)
* Key: -> activation, -| inhibition, => induced expression, =| repressed expression, --- binding, -+- dissociation, ..> indirect effect, -/- lost interaction, ... state change.
* CDEST_01371 --- CDEST_02402/CDEST_13675
* CDEST_01371 ... Phosphatidylserine
* CDEST_12108 --- CDEST_14711 group (CDEST_14711, CDEST_12220, CDEST_07410, CDEST_00336, CDEST_00529, CDEST_02700)
* CDEST_06491 -| CDEST_03406
* CDEST_03406 => CDEST_03212 (indirect effect)
* CDEST_00664/CDEST_14527/CDEST_14980 ... L-Arginine
* CDEST_07410 group (CDEST_07410, CDEST_00336, CDEST_00529, CDEST_02700, CDEST_06299, CDEST_10375) --- CDEST_04918

Genes
* CDEST_10724 (87947224): ubiquinol-cytochrome c reductase iron-sulfur subunit [K00411; EC 7.1.1.8]
* CDEST_08125 (87944628): lysosomal acid lipase/cholesteryl ester hydrolase [K01052; EC 3.1.1.13]
* CDEST_09711 (87946214): arginase [K01476; EC 3.5.3.1]
* CDEST_14280 (87950780): arginase [K01476; EC 3.5.3.1]
* CDEST_04593 (87941096): ornithine decarboxylase [K01581; EC 4.1.1.17]
* CDEST_03406 (87939909): mitogen-activated protein kinase 1/3 [K04371; EC 2.7.11.24]
* CDEST_14560 (87951060): Ras-related C3 botulinum toxin substrate 1 [K04392]
* CDEST_05169 (87941672): p38 MAP kinase [K04441; EC 2.7.11.24]
* CDEST_06491 (87942994): dual specificity protein phosphatase [K04459; EC 3.1.3.16, 3.1.3.48]
* CDEST_02245 (87938748): Putative diacylglycerol kinase, catalytic domain, inorganic polyphosphate/ATP-NAD kinase [K04718; EC 2.7.1.91]
* CDEST_03212 (87939715): P-type Ca2+ transporter type 2A [K05853; EC 7.2.2.10]
* CDEST_12108 (87948608): Ras-related protein Rab-5B [K07888]
* CDEST_04918 (87941421): Ras-related protein Rab-7A [K07897; EC 3.6.5.2]
* CDEST_01371 (87937874): phospholipid-transporting ATPase [K14802; EC 7.6.2.1]
* CDEST_14711 (87951211): vacuolar protein sorting-associated protein 3 [K20177]
* CDEST_12220 (87948720): vacuolar protein sorting-associated protein 8 [K20178]
* CDEST_07410 (87943913): vacuolar protein sorting-associated protein 11 [K20179]
* CDEST_00336 (87936839): vacuolar protein sorting-associated protein 16 [K20180]
* CDEST_00529 (87937032): vacuolar protein sorting-associated protein 18 [K20181]
* CDEST_02700 (87939203): vacuolar protein sorting-associated protein 33A [K20182]
* CDEST_06299 (87942802): Vam6/Vps39-like protein vacuolar protein sorting-associated protein 39 [K20183]
* CDEST_10375 (87946877): vacuolar protein sorting-associated protein 41 [K20184]
* CDEST_00664 (87937167): solute carrier family 66 (lysosomal lysine-arginine transporter), member 1 [K23678]
* CDEST_14527 (87951027): solute carrier family 66 (lysosomal lysine-arginine transporter), member 1 [K23678]
* CDEST_14980 (87951480): solute carrier family 66 (lysosomal lysine-arginine transporter), member 1 [K23678]
* CDEST_02402 (87938905): cell cycle control protein 50 [K26935]
* CDEST_13675 (87950175): cell cycle control protein 50 [K26935]
